# Vitamin B6 metabolism - Dorea formicigenerans
KEGG pathway dfm00750
Organism: Dorea formicigenerans (Prokaryotes > Bacteria > Clostridia > Dorea)
Projected from a reference pathway through KEGG orthologs, so not all of it need apply to this organism.
Class: Metabolism > Metabolism of cofactors and vitamins

Reactions
2-Oxo-3-hydroxy-4-phosphobutanoate <=> O-Phospho-4-hydroxy-L-threonine. O-Phospho-4-hydroxy-L-threonine + 2-Oxoglutarate <=> 2-Oxo-3-hydroxy-4-phosphobutanoate + L-Glutamate (R05085, EC 2.6.1.52). Catalysed by phosphoserine aminotransferase: serC (NQ560_08890).
D-Ribose 5-phosphate + D-Glyceraldehyde 3-phosphate + L-Glutamine => Pyridoxal phosphate. D-Ribose 5-phosphate + D-Glyceraldehyde 3-phosphate + L-Glutamine <=> Pyridoxal phosphate + L-Glutamate + 3 H2O + Orthophosphate (R10089, EC 4.3.3.6). Catalysed by pyridoxal 5'-phosphate synthase pdxS subunit: pdxS (NQ560_10765); pyridoxal 5'-phosphate synthase pdxT subunit: pdxT (NQ560_10760).
O-Phospho-4-hydroxy-L-threonine => 4-Hydroxy-L-threonine. O-Phospho-4-hydroxy-L-threonine + H2O <=> 4-Hydroxy-L-threonine + Orthophosphate (R05086, EC 4.2.3.1). Catalysed by threonine synthase: thrC (NQ560_10720).

Modules complete in this genome
Pyridoxal phosphate biosynthesis, R5P + glyceraldehyde-3P + glutamine => pyridoxal-P (M00916)
